Organism: Leishmania orientalis. Proteins placed by automatic annotation (unreviewed entries).

Sub-pathway: isopentenyl diphosphate from (R)-mevalonate
Step 1 of 3: mevalonate kinase (EC 2.7.1.36). Genes: LSCM4_03141 (A0A836KG81)
  (R)-mevalonate + ATP = (R)-5-phosphomevalonate + ADP + H(+) [RHEA:17065]

Not placed at a step:
Other members. Genes: LSCM4_07320 (A0A836HV19)

Pathway: isopentenyl diphosphate biosynthesis via mevalonate pathway (isoprenoid biosynthesis) in Leishmania orientalis.
